CDP-diacylglycerol biosynthesis in Bacillus gobiensis

Class: Phospholipid metabolism. Proteins placed by automatic annotation (unreviewed entries).

Sub-pathway: CDP-diacylglycerol from sn-glycerol 3-phosphate
Step 3 of 3: phosphatidate cytidylyltransferase (EC 2.7.7.41). Genes: AM592_05365 (A0A0M4FPR8)
  a 1,2-diacyl-sn-glycero-3-phosphate + CTP + H(+) = a CDP-1,2-diacyl-sn-glycerol + diphosphate [RHEA:16229]
